(R)-pantothenate biosynthesis in Agreia pratensis

Class: Cofactor biosynthesis. Proteins placed by automatic annotation (unreviewed entries).

Sub-pathway: (R)-pantoate from 3-methyl-2-oxobutanoate
Step 1 of 2: 3-methyl-2-oxobutanoate hydroxymethyltransferase (EC 2.1.2.11). Genes: panB (SAMN06296010_2249, A0A1X7K8C3)
  (6R)-5,10-methylene-5,6,7,8-tetrahydrofolate + 3-methyl-2-oxobutanoate + H2O = 2-dehydropantoate + (6S)-5,6,7,8-tetrahydrofolate [RHEA:11824]
Step 2 of 2: 2-dehydropantoate 2-reductase (EC 1.1.1.169). Genes: SAMN06296010_2140 (A0A1X7K627)
  (R)-pantoate + NADP(+) = 2-dehydropantoate + NADPH + H(+) [RHEA:16233]

Sub-pathway: (R)-pantothenate from (R)-pantoate and beta-alanine
Step 1 of 1: pantoate--beta-alanine ligase (AMP-forming) (EC 6.3.2.1). Genes: panC (SAMN06296010_1594, A0A1X7JNK3)
  (R)-pantoate + beta-alanine + ATP = (R)-pantothenate + AMP + diphosphate + H(+) [RHEA:10912]
